A KEGG organism pathway
Organism: Neisseria animalis (Prokaryotes > Bacteria > Betaproteobacteria > Neisseria)
Projected from a reference pathway through KEGG orthologs, so not all of it need apply to this organism.

Reactions
- Malonyl-CoA + Acyl-carrier protein => Malonyl-[acyl-carrier protein]. Malonyl-CoA + Acyl-carrier protein <=> CoA + Malonyl-[acyl-carrier protein] (R01626, EC 2.3.1.39). Catalysed by [acyl-carrier-protein] S-malonyltransferase: fabD (D0T90_06355).
- Apo-[acyl-carrier protein] => Acyl-carrier protein. CoA + Apo-[acyl-carrier protein] <=> Adenosine 3',5'-bisphosphate + Acyl-carrier protein (R01625, EC 2.7.8.7). Catalysed by holo-[acyl-carrier protein] synthase: D0T90_06405.

Other genes on the map
- D0T90_03760: acyl carrier protein [K02078]

This pathway is Mycolic acid biosynthesis - Neisseria animalis.
KEGG pathway naq00074
Class: Metabolism > Lipid metabolism

Mycolic acids are alpha-alkyl, beta-hydroxy long-chain fatty acids, which are essential components of the cell walls of mycobacteria and related bacteria such as Nocardia and Rhodococcus. The structures of mycolic acids are composed of a meromycolic chain and an alpha-branch. Functional groups and carbon chain lengths vary depending on the genus, species and strain levels of bacteria. Corynebacteria also synthesize mycolic acids, called corynomycolic acids, which are shorter and less modified than mycobacterial mycolic acids. In mycobacteria, the biosynthetic pathway starts with de novo synthesis and elongation of fatty acids by FAS I and FAS II, respectively. FAS II products undergo further elongation, desaturation and modification to produce meromycolic acids, while carboxylation of very-long-chain acyl-CoA further elongated by FAS I yields carboxyacyl-CoA (alpha-branch). Mycolic beta-ketoester formed by condensation of the activated meromycolic chain and the carboxylated acyl chain, upon reduction, leads to the mature mycolate, TMM (trehalose monomycolate). Mycolyltransferase (Ag85) then catalyzes the transfer of a mycolate from TMM to the cell wall arabinogalactan and to other TMMs to form mAGP and TDM (trehalose dimycolate), respectively.
